Phospholipid metabolism in Bifidobacterium callimiconis

Class: Lipid metabolism. Proteins placed by automatic annotation (unreviewed entries).

Other members. Genes: D2E23_1387 (A0A430FD52), D2E23_0023 (A0A430FHA8)
